Nucleotide metabolism > pyrimidines > salvage pathway
Physcomitrium patens, MapMan bin assignment (MapMan store resource 542)

Identifier: 6.2.2
Parent bin: Nucleotide metabolism > pyrimidines
Child terms with annotated genes: Nucleotide metabolism > pyrimidines > salvage pathway > uridine/cytidine kinase (UCK) (6); Nucleotide metabolism > pyrimidines > salvage pathway > uracil phosphoribosyltransferase (UPP) (1)

Nucleotide metabolism > pyrimidines > salvage pathway > uridine/cytidine kinase (UCK) (6):
pp3c15_5700v3.1, pp3c18_8810v3.1, pp3c21_7820v3.1, pp3c22_13790v3.1, pp3c9_5950v3.1, pp3s92_20v3.1

Nucleotide metabolism > pyrimidines > salvage pathway > uracil phosphoribosyltransferase (UPP) (1):
pp3c9_24300v3.1
